Glycerol degradation via glycerol kinase pathway in Lutimaribacter saemankumensis

Class: Polyol metabolism. Proteins placed by automatic annotation (unreviewed entries).

Sub-pathway: sn-glycerol 3-phosphate from glycerol
Step 1 of 1: glycerol kinase (EC 2.7.1.30). Genes: glpK (SAMN05421850_105125, A0A1G8N9L1)
  glycerol + ATP = sn-glycerol 3-phosphate + ADP + H(+) [RHEA:21644]
